A KEGG organism pathway
Organism: Nodularia spumigena (Prokaryotes > Bacteria > Cyanobacteriota > Nodularia)
Derived from the reference map by orthology, which does not show that the pathway is active here.

Reactions
- Nitrogen => Ammonia. 16 ATP + Nitrogen + 8 Reduced ferredoxin + 8 H+ + 16 H2O <=> 16 Orthophosphate + 16 ADP + 8 Oxidized ferredoxin + 2 Ammonia + Hydrogen (R05185, EC 1.18.6.1). Catalysed by nitrogenase molybdenum-iron protein alpha chain: nifD (BMF81_04097); nitrogenase iron protein NifH: nifH (BMF81_03005), nifH_3 (BMF81_04106); nitrogenase molybdenum-iron protein beta chain: nifK (BMF81_04093).
- Ammonia => L-Glutamine. ATP + L-Glutamate + Ammonia <=> ADP + Orthophosphate + L-Glutamine (R00253, EC 6.3.1.2). Catalysed by glutamine synthetase: glnA (BMF81_00766).

Compounds on the reference map, across all species
Oxygen; CO2; Ammonia; L-Glutamate; Formate; L-Glutamine; Nitrite; Carbamoyl phosphate; Hydroxylamine; Nitrate; HCO3-; Formamide; Nitric oxide; Nitrogen; Nitrile; Nitrous oxide; Cyanate; Carbamate; Hydrazine; Nitroalkane

Name of this pathway: Nitrogen metabolism - Nodularia spumigena
KEGG pathway nsp00910
Class: Metabolism > Energy metabolism

The biological process of the nitrogen cycle is a complex interplay among different microorganisms catalyzing different reactions, where nitrogen is found in various oxidation states ranging from +5 in nitrate to -3 in ammonia. The core nitrogen cycle involves four reduction pathways and two oxidation pathways. Nitrogen fixation is the process of reducing atmospheric molecular nitrogen to ammonia, a biologically useful reduced form incorporated into amino acids and other vital compounds. The ability of fixing atmospheric nitrogen by the nitrogenase enzyme complex is present in restricted prokaryotes (diazotrophs). The other reduction pathways are assimilatory nitrate reduction and dissimilatory nitrate reduction both for conversion to ammonia, and denitrification. Denitrification is a respiration in which nitrate or nitrite is reduced as a terminal electron acceptor under low oxygen or anoxic conditions, producing gaseous nitrogen compounds (N2, NO and N2O) to the atmosphere. The two oxidation pathways are nitrification and anaerobic ammonium oxidation (anammox). Nitrification is the oxidation of ammonia (NH3) with oxygen into nitrite followed by the oxidation of nitrite into nitrate. The first step is performed by ammonia-oxidizing microorganisms (e.g., Nitrosomonas and Nitrosococcus) and the second step by nitrite-oxidizing microorganisms (e.g., Nitrobacter). Anammox is a biochemical process of oxidizing ammonium (NH4+) into dinitrogen gas (N2) using nitrite as an electron acceptor. It occurs in the anammoxosome, a membrane bound compartment inside the cytoplasm, of anammox bacteria (e.g., Planctomycetes).

Modules complete in this genome
- Nitrogen fixation, nitrogen => ammonia (M00175)

Related pathways
- Arginine biosynthesis; Alanine, aspartate and glutamate metabolism; Glyoxylate and dicarboxylate metabolism; Methane metabolism; Other carbon fixation pathways
